LPS lipid A biosynthesis in Ruminococcus flavefaciens 007c

Class: Bacterial outer membrane biogenesis. Proteins placed by automatic annotation (unreviewed entries).

Member: glucosamine-1-phosphate N-acetyltransferase (EC 2.3.1.157); UDP-N-acetylglucosamine diphosphorylase (EC 2.7.7.23). Genes: glmU (RF007C_10170, W7UH93)
  alpha-D-glucosamine 1-phosphate + acetyl-CoA = N-acetyl-alpha-D-glucosamine 1-phosphate + CoA + H(+) [RHEA:13725]
  N-acetyl-alpha-D-glucosamine 1-phosphate + UTP + H(+) = UDP-N-acetyl-alpha-D-glucosamine + diphosphate [RHEA:13509]
